Organism: Alkalibacter saccharofermentans DSM 14828. Proteins placed by automatic annotation (unreviewed entries).

Sub-pathway: 7,8-dihydroneopterin triphosphate from GTP
Step 1 of 1: GTP cyclohydrolase I (EC 3.5.4.16). Genes: folE (SAMN02746064_00572, A0A1M4TQE8)
  GTP + H2O = 7,8-dihydroneopterin 3'-triphosphate + formate + H(+) [RHEA:17473]

Pathway: 7,8-dihydroneopterin triphosphate biosynthesis (cofactor biosynthesis) in Alkalibacter saccharofermentans DSM 14828.
